# Vancomycin resistance - Gracilibacillus salitolerans
KEGG pathway grc01502
Organism: Gracilibacillus salitolerans (Prokaryotes > Bacteria > Bacilli > Gracilibacillus)
Projected from a reference pathway through KEGG orthologs, so not all of it need apply to this organism.
Class: Human Diseases > Drug resistance: antimicrobial

[Genes]
- GI584_15795: D-alanine--D-alanine ligase [K01921; EC 6.3.2.4]
- alr (GI584_03200): alanine racemase [K01775; EC 5.1.1.1]
- GI584_15800: UDP-N-acetylmuramoyl-tripeptide--D-alanyl-D-alanine ligase [K01929; EC 6.3.2.10]
- GI584_10465: phospho-N-acetylmuramoyl-pentapeptide-transferase [K01000; EC 2.7.8.13]
- GI584_17760: undecaprenyldiphospho-muramoylpentapeptide beta-N-acetylglucosaminyltransferase [K02563; EC 2.4.1.227]
- GI584_17545: D-alanyl-D-alanine carboxypeptidase family protein [K07260; EC 3.4.17.14]
- vanY (GI584_11460): VanY-A/VanY-F/VanY-M family D-Ala-D-Ala carboxypeptidase [K07260; EC 3.4.17.14]
